Enterobacterial common antigen biosynthesis in Pantoea conspicua

Class: Bacterial outer membrane biogenesis. Proteins placed by automatic annotation (unreviewed entries).

Member: UDP-N-acetylglucosamine 2-epimerase (non-hydrolyzing) (EC 5.1.3.14). Genes: wecB (HA41_11575, A0A1X1BVJ4)
  UDP-N-acetyl-alpha-D-glucosamine = UDP-N-acetyl-alpha-D-mannosamine [RHEA:17213]
Member: UDP-N-acetyl-D-mannosamine dehydrogenase (EC 1.1.1.336). Genes: wecC (HA41_11580, A0A1X1BVE7)
  UDP-N-acetyl-alpha-D-mannosamine + 2 NAD(+) + H2O = UDP-N-acetyl-alpha-D-mannosaminouronate + 2 NADH + 3 H(+) [RHEA:25780]
Member: UDP-N-acetylglucosamine--undecaprenyl-phosphate N-acetylglucosaminephosphotransferase (EC 2.7.8.33). Genes: wecA (HA41_11565, A0A1X1BVH9)
  di-trans,octa-cis-undecaprenyl phosphate + UDP-N-acetyl-alpha-D-glucosamine = N-acetyl-alpha-D-glucosaminyl-di-trans,octa-cis-undecaprenyl diphosphate + UMP [RHEA:28090]
Member: lipopolysaccharide N-acetylmannosaminouronosyltransferase (EC 2.4.1.180). Genes: wecG (HA41_11610, A0A1X1BVH3)
  UDP-N-acetyl-alpha-D-mannosaminouronate + N-acetyl-alpha-D-glucosaminyl-di-trans,octa-cis-undecaprenyl diphosphate = beta-D-ManNAcA-(1->4)-alpha-D-GlcNAc-di-trans,octa-cis-undecaprenyl diphosphate + UDP + H(+) [RHEA:28366]
Member: TDP-N-acetylfucosamine:lipid II N-acetylfucosaminyltransferase (EC 2.4.1.325). Genes: wecF (HA41_11600, A0A1X1BVN9)
  beta-D-ManNAcA-(1->4)-alpha-D-GlcNAc-di-trans,octa-cis-undecaprenyl diphosphate + dTDP-4-acetamido-4,6-dideoxy-alpha-D-galactose = alpha-D-FucNAc4-(1->4)-beta-D-ManNAcA-(1->4)-D-GlcNAc-undecaprenyl diphosphate + dTDP + H(+) [RHEA:28759]
Other members. Genes: wzyE (HA41_11605, A0A1X1BVI0), wzxE (HA41_11595, A0A1X1BVI4), wzzE (HA41_11570, A0A1X1BVM1), wecH (HA41_05010, A0A1X1BZW3)
